Glycolysis in Bacteroides oleiciplenus YIT 12058

Class: Carbohydrate degradation. Proteins placed by automatic annotation (unreviewed entries).

Sub-pathway: D-glyceraldehyde 3-phosphate and glycerone phosphate from D-glucose
Step 2 of 4: glucose-6-phosphate isomerase (EC 5.3.1.9). Genes: pgi (HMPREF9447_03126, K9DZ22)
  alpha-D-glucose 6-phosphate = beta-D-fructose 6-phosphate [RHEA:11816]
Step 3 of 4: diphosphate--fructose-6-phosphate 1-phosphotransferase (EC 2.7.1.90). Genes: pfp (HMPREF9447_03670, K9EJM6)
  beta-D-fructose 6-phosphate + diphosphate = beta-D-fructose 1,6-bisphosphate + phosphate + H(+) [RHEA:13613]
Step 3 of 4: 6-phosphofructokinase (EC 2.7.1.11). Genes: pfkA (HMPREF9447_03179, K9E219), pfkA (HMPREF9447_01150, K9E3T4), pfkA (HMPREF9447_02174, K9E4R9)
  beta-D-fructose 6-phosphate + ATP = beta-D-fructose 1,6-bisphosphate + ADP + H(+) [RHEA:16109]

Sub-pathway: D-glyceraldehyde 3-phosphate from glycerone phosphate
Step 1 of 1: triose-phosphate isomerase (EC 5.3.1.1). Genes: tpiA (HMPREF9447_02921, K9DYL6)
  D-glyceraldehyde 3-phosphate = dihydroxyacetone phosphate [RHEA:18585]

Sub-pathway: pyruvate from D-glyceraldehyde 3-phosphate
Step 2 of 5: phosphoglycerate kinase (EC 2.7.2.3). Genes: pgk (HMPREF9447_03988, K9DVA1)
  (2R)-3-phosphoglycerate + ATP = (2R)-3-phospho-glyceroyl phosphate + ADP [RHEA:14801]
Step 3 of 5: phosphoglycerate mutase (2,3-diphosphoglycerate-dependent) (EC 5.4.2.11); phosphoglycerate mutase (2,3-diphosphoglycerate-independent) (EC 5.4.2.12). Genes: gpmA (HMPREF9447_01147, K9E7A4), gpmA (HMPREF9447_00018, K9E980), gpmI (HMPREF9447_02098, K9END5)
  (2R)-2-phosphoglycerate = (2R)-3-phosphoglycerate [RHEA:15901]
Step 4 of 5: phosphopyruvate hydratase (EC 4.2.1.11). Genes: eno (HMPREF9447_04970, K9DTJ1), eno (HMPREF9447_01415, K9EPZ3)
  (2R)-2-phosphoglycerate = phosphoenolpyruvate + H2O [RHEA:10164]
Step 5 of 5: pyruvate kinase (EC 2.7.1.40). Genes: HMPREF9447_02757 (K9EH00)
  pyruvate + ATP = phosphoenolpyruvate + ADP + H(+) [RHEA:18157]
